L-histidine biosynthesis in Aquimarina atlantica

Class: Amino-acid biosynthesis. Proteins placed by automatic annotation (unreviewed entries).

Sub-pathway: L-histidine from 5-phospho-alpha-D-ribose 1-diphosphate
Step 1 of 9: ATP phosphoribosyltransferase (EC 2.4.2.17). Genes: hisG (ATO12_01465, A0A023BZI8)
  1-(5-phospho-beta-D-ribosyl)-ATP + diphosphate = 5-phospho-alpha-D-ribose 1-diphosphate + ATP [RHEA:18473]
Step 3 of 9: phosphoribosyl-AMP cyclohydrolase (EC 3.5.4.19); phosphoribosyl-ATP diphosphatase (EC 3.6.1.31). Genes: hisI (ATO12_01510, A0A023BZU8)
  1-(5-phospho-beta-D-ribosyl)-5'-AMP + H2O = 1-(5-phospho-beta-D-ribosyl)-5-[(5-phospho-beta-D-ribosylamino)methylideneamino]imidazole-4-carboxamide [RHEA:20049]
  1-(5-phospho-beta-D-ribosyl)-ATP + H2O = 1-(5-phospho-beta-D-ribosyl)-5'-AMP + diphosphate + H(+) [RHEA:22828]
Step 4 of 9: 1-(5-phosphoribosyl)-5-[(5-phosphoribosylamino)methylideneamino]imidazole-4-carboxamide isomerase (EC 5.3.1.16). Genes: hisA (ATO12_01495, A0A023BZG5)
  1-(5-phospho-beta-D-ribosyl)-5-[(5-phospho-beta-D-ribosylamino)methylideneamino]imidazole-4-carboxamide = 5-[(5-phospho-1-deoxy-D-ribulos-1-ylimino)methylamino]-1-(5-phospho-beta-D-ribosyl)imidazole-4-carboxamide [RHEA:15469]
Step 5 of 9: imidazole glycerol-phosphate synthase (EC 4.3.2.10). Genes: ATO12_22850 (A0A023BQT2), hisF (ATO12_01505, A0A023C0T1)
  5-[(5-phospho-1-deoxy-D-ribulos-1-ylimino)methylamino]-1-(5-phospho-beta-D-ribosyl)imidazole-4-carboxamide + L-glutamine = D-erythro-1-(imidazol-4-yl)glycerol 3-phosphate + 5-amino-1-(5-phospho-beta-D-ribosyl)imidazole-4-carboxamide + L-glutamate + H(+) [RHEA:24793]
Step 5 of 9: imidazole glycerol-phosphate synthase (EC 4.3.2.10); glutaminase (EC 3.5.1.2). Genes: hisH (ATO12_22845, A0A023BRA2), hisH (ATO12_01485, A0A023BZP4)
  5-[(5-phospho-1-deoxy-D-ribulos-1-ylimino)methylamino]-1-(5-phospho-beta-D-ribosyl)imidazole-4-carboxamide + L-glutamine = D-erythro-1-(imidazol-4-yl)glycerol 3-phosphate + 5-amino-1-(5-phospho-beta-D-ribosyl)imidazole-4-carboxamide + L-glutamate + H(+) [RHEA:24793]
  L-glutamine + H2O = L-glutamate + NH4(+) [RHEA:15889]
Step 6 of 9: imidazoleglycerol-phosphate dehydratase (EC 4.2.1.19); histidinol-phosphatase (EC 3.1.3.15). Genes: hisB (ATO12_01480, A0A023BZU5)
  D-erythro-1-(imidazol-4-yl)glycerol 3-phosphate = 3-(imidazol-4-yl)-2-oxopropyl phosphate + H2O [RHEA:11040]
  L-histidinol phosphate + H2O = L-histidinol + phosphate [RHEA:14465]
Step 7 of 9: histidinol-phosphate transaminase (EC 2.6.1.9). Genes: hisC (ATO12_01475, A0A023C0S3)
  L-histidinol phosphate + 2-oxoglutarate = 3-(imidazol-4-yl)-2-oxopropyl phosphate + L-glutamate [RHEA:23744]
Step 9 of 9: histidinol dehydrogenase (EC 1.1.1.23). Genes: hisD (ATO12_01470, A0A023BZG1)
  L-histidinol + 2 NAD(+) + H2O = L-histidine + 2 NADH + 3 H(+) [RHEA:20641]
